KBase model GCF_000195085.1: Glycine, serine and threonine metabolism
Organism: Candidatus Pelagibacter sp. IMCC9063
21 reactions and 17 genes.
The model file names no subsystems; reactions are grouped by the subsystem or pathway that their identifiers have in BiGG, VMH, KEGG or MetaCyc, so a group may be only a fragment of its pathway.

- ATP + L-Aspartate ⇌ ADP + 4-Phospho-L-aspartate in the cytosol. ATP:L-aspartate 4-phosphotransferase (EC 2.7.2.4), encoded by SAR11G3_RS00650. KEGG R00480.
- NADPH + H+ + 4-Phospho-L-aspartate → NADP + Phosphate + L-Aspartate4-semialdehyde in the cytosol. L-Aspartate-4-semialdehyde:NADP+ oxidoreductase (phosphorylating) (EC 1.2.1.11), encoded by SAR11G3_RS02190. KEGG R02291.
- NAD + L-Homoserine ⇌ NADH + H+ + L-Aspartate4-semialdehyde in the cytosol. L-Homoserine:NAD+ oxidoreductase (EC 1.1.1.3), encoded by SAR11G3_RS05255. KEGG R01773.
- NADP + L-Homoserine ⇌ NADPH + H+ + L-Aspartate4-semialdehyde in the cytosol. L-Homoserine:NADP+ oxidoreductase (EC 1.1.1.3), encoded by SAR11G3_RS05255. KEGG R01775.
- NADP + Glycerate ⇌ NADPH + H+ + Hydroxypyruvate in the cytosol. D-Glycerate:NADP+ 2-oxidoreductase (EC 1.1.1.79, 1.1.1.81), encoded by SAR11G3_RS02105. KEGG R01392.
- NAD + Glycerate ⇌ NADH + H+ + Hydroxypyruvate in the cytosol. D-Glycerate:NAD+ 2-oxidoreductase (EC 1.1.1.26, 1.1.1.29, 1.1.1.81), encoded by SAR11G3_RS02105. KEGG R01388.
- ATP + L-Homoserine ⇌ ADP + H+ + O-Phospho-L-homoserine in the cytosol. ATP:L-homoserine O-phosphotransferase (EC 2.7.1.39), encoded by SAR11G3_RS03205. KEGG R01771.
- H2O + O-Phospho-L-homoserine → Phosphate + L-Threonine in the cytosol. O-phospho-L-homoserine phosphate-lyase (adding water;L-threonine-forming) (EC 4.2.3.1, 4.2.99.2), encoded by SAR11G3_RS03195. KEGG R01466.
- L-Threonine → NH3 + 2-Oxobutyrate in the cytosol. L-threonine ammonia-lyase (2-oxobutanoate-forming) (EC 4.3.1.19), no gene assigned. KEGG R00996.
- H2O + phosphoserine → Phosphate + L-Serine in the cytosol. O-phospho-L-serine phosphohydrolase (EC 3.1.3.3), encoded by SAR11G3_RS03970. KEGG R00582.
- H2O + Glycine + 5-10-Methylenetetrahydrofolate ⇌ L-Serine + Tetrahydrofolate in the cytosol. 5,10-Methylenetetrahydrofolate:glycine hydroxymethyltransferase (EC 2.1.2.1), encoded by SAR11G3_RS05455. KEGG R00945.
- L-Serine + Indoleglycerol phosphate → H2O + L-Tryptophan + Glyceraldehyde3-phosphate in the cytosol. L-serine hydro-lyase [adding 1-C-(indol-3-yl)glycerol 3-phosphate; L-tryptophan and glyceraldehyde-3-phosphate-forming] (EC 4.2.1.20), encoded by SAR11G3_RS02740. KEGG R02722.
- Tetrahydrofolate + S-Aminomethyldihydrolipoylprotein → NH3 + 5-10-Methylenetetrahydrofolate + Dihydrolipolprotein in the cytosol. S-aminomethyldihydrolipoylprotein:(6S)-tetrahydrofolate aminomethyltransferase (ammonia-forming) (EC 2.1.2.10), encoded by SAR11G3_RS04615 and SAR11G3_RS04610. KEGG R04125.
- NAD + Dihydrolipolprotein ⇌ NADH + H+ + Lipoylprotein in the cytosol. dihydrolipoylprotein:NAD+ oxidoreductase (EC 1.8.1.4), encoded by (SAR11G3_RS04620 and SAR11G3_RS04615) or SAR11G3_RS04615. KEGG R03815.
- Glycine + H+ + Lipoylprotein → CO2 + S-Aminomethyldihydrolipoylprotein in the cytosol. glycine:lipoylprotein oxidoreductase (decarboxylating and acceptor-aminomethylating) (EC 1.4.4.2), encoded by SAR11G3_RS04620. KEGG R03425.
- Glycine + H+ + Succinyl-CoA → CoA + CO2 + 5-Aminolevulinate in the cytosol. Succinyl-CoA:glycine C-succinyl-transferase(decarboxylating) (EC 2.3.1.37), encoded by SAR11G3_RS02635. KEGG R00830.
- NAD + Choline ⇌ NADH + H+ + Betaine aldehyde in the cytosol. choline dehydrogenase (EC 1.1.1.1), encoded by SAR11G3_RS06590. KEGG R08557.
- 2-Oxoglutarate + phosphoserine ⇌ L-Glutamate + 3-Phosphonooxypyruvate in the cytosol. 3-Phosphoserine:2-oxoglutarate aminotransferase (EC 2.6.1.52), encoded by SAR11G3_RS03960. KEGG R04173.
- NAD + 3-Phosphoglycerate ⇌ NADH + H+ + 3-Phosphonooxypyruvate in the cytosol. 3-Phospho-D-glycerate:NAD+ 2-oxidoreductase (EC 1.1.1.95), encoded by SAR11G3_RS03965 and SAR11G3_RS03735. KEGG R01513.
- ATP + Glycerate → ADP + H+ + 3-Phosphoglycerate in the cytosol. ATP:(R)-glycerate 3-phosphotransferase (EC 2.7.1.31), no gene assigned. KEGG R01514.
- H2O + Cystathionine → NH3 + L-Cysteine + 2-Oxobutyrate in the cytosol. L-cystathionine cysteine-lyase (deaminating; 2-oxobutanoate-forming) (EC 4.4.1.1), no gene assigned. KEGG R01001.